Tyrosine metabolism in Bacteroides zhangwenhongii
Subsystem of 2650157.13 (emmamglass/ProbioticsAndWomensHealth), a genome-scale metabolic model of Bacteroides zhangwenhongii. It holds 5 reactions and 3 genes.
The model file names no subsystems; reactions are grouped by the subsystem or pathway that their identifiers have in BiGG, VMH, KEGG or MetaCyc, so a group may be only a fragment of its pathway.
Gene identifiers with a prefix, such as bfr:BF1290, appear to be sequence matches in KEGG and can belong to other species.

- 3,4-Dihydroxymandelaldehyde + NADH + H+ <-> 3,4-Dihydroxyphenylethyleneglycol + NAD in the cytosol. 3,4-Dihydroxyphenylglycolaldehyde Reductase (EC 1.1.1.1), encoded by bfr:BF1290.
- 3-Fumarylpyruvate + H2O -> Pyruvate + H+ + Fumarate in the cytosol. 3-Fumarylpyruvate Fumarylhydrolase (EC 3.7.1.-, 3.7.1.20, 3.7.1.5), encoded by bfb:VU15_18020.
- 3-Hydroxyphenylacetate + NADH + O2 + H+ -> Homoprotocatechuate + H2O + NAD in the cytosol. 3-Hydroxyphenylacetate,NADH:oxygen oxidoreductase (3-hydroxylating) (EC 1.14.13.3, 1.14.14.9), encoded by psil:PMA3_18105.
- 2 p-hydroxyphenylpyruvate + O2 -> 2 4-Hydroxyphenylacetate + 2 CO2 in the cytosol. 4-Hydroxyphenylpyruvate:oxygen oxidoreductase (decarboxylating) (EC 1.2.3.13), no gene assigned.
- 4-Hydroxyphenylacetate + NADH + O2 + H+ -> Homoprotocatechuate + H2O + NAD in the cytosol. 4-hydroxyphenylacetate,NADH:oxygen oxidoreductase (3-hydroxylating) (EC 1.14.13.3, 1.14.14.9), encoded by psil:PMA3_18105.